Selenocysteinyl-tRNA(Sec) biosynthesis in Acidianus infernus

Class: Aminoacyl-tRNA biosynthesis. Proteins placed by automatic annotation (unreviewed entries).

Sub-pathway: L-seryl-tRNA(Sec) from L-serine and tRNA(Sec)
Step 1 of 1: serine--tRNA ligase (EC 6.1.1.11). Genes: serS (D1867_02505, A0A6A9QFZ2)
  tRNA(Ser) + L-serine + ATP = L-seryl-tRNA(Ser) + AMP + diphosphate + H(+) [RHEA:12292]
  tRNA(Sec) + L-serine + ATP = L-seryl-tRNA(Sec) + AMP + diphosphate + H(+) [RHEA:42580]
